L-lysine biosynthesis via DAP pathway in Flavobacterium frigoris

Class: Amino-acid biosynthesis. Proteins placed by automatic annotation (unreviewed entries).

Sub-pathway: (S)-tetrahydrodipicolinate from L-aspartate
Step 1 of 4: aspartate kinase (EC 2.7.2.4). Genes: SAMN05444355_102507 (A0A1H9GI13)
  L-aspartate + ATP = 4-phospho-L-aspartate + ADP [RHEA:23776]
Step 1 of 4: aspartate kinase (EC 2.7.2.4); homoserine dehydrogenase (EC 1.1.1.3). Genes: SAMN05444355_101602 (A0A1H9DWV3), SAMN05444355_103215 (A0A1H9HQG0)
  L-aspartate + ATP = 4-phospho-L-aspartate + ADP [RHEA:23776]
  L-homoserine + NADP(+) = L-aspartate 4-semialdehyde + NADPH + H(+) [RHEA:15761]
  L-homoserine + NAD(+) = L-aspartate 4-semialdehyde + NADH + H(+) [RHEA:15757]
Step 2 of 4: aspartate-semialdehyde dehydrogenase (EC 1.2.1.11). Genes: asd (SAMN05444355_11146, A0A1H9NQK7)
  L-aspartate 4-semialdehyde + phosphate + NADP(+) = 4-phospho-L-aspartate + NADPH + H(+) [RHEA:24284]
Step 3 of 4: 4-hydroxy-tetrahydrodipicolinate synthase (EC 4.3.3.7). Genes: dapA (SAMN05444355_108103, A0A1H9MHV1)
  L-aspartate 4-semialdehyde + pyruvate = (2S,4S)-4-hydroxy-2,3,4,5-tetrahydrodipicolinate + H2O + H(+) [RHEA:34171]
Step 4 of 4: 4-hydroxy-tetrahydrodipicolinate reductase (EC 1.17.1.8). Genes: dapB (SAMN05444355_11667, A0A1H9QIN3)
  (S)-2,3,4,5-tetrahydrodipicolinate + NADP(+) + H2O = (2S,4S)-4-hydroxy-2,3,4,5-tetrahydrodipicolinate + NADPH + H(+) [RHEA:35331]
  (S)-2,3,4,5-tetrahydrodipicolinate + NAD(+) + H2O = (2S,4S)-4-hydroxy-2,3,4,5-tetrahydrodipicolinate + NADH + H(+) [RHEA:35323]

Sub-pathway: DL-2,6-diaminopimelate from LL-2,6-diaminopimelate
Step 1 of 1: diaminopimelate epimerase (EC 5.1.1.7). Genes: dapF (SAMN05444355_10281, A0A1H9F4T7)
  (2S,6S)-2,6-diaminopimelate = meso-2,6-diaminopimelate [RHEA:15393]

Sub-pathway: L-lysine from DL-2,6-diaminopimelate
Step 1 of 1: diaminopimelate decarboxylase (EC 4.1.1.20). Genes: lysA (SAMN05444355_110121, A0A1H9NH60)
  meso-2,6-diaminopimelate + H(+) = L-lysine + CO2 [RHEA:15101]
